Organism: Histidinibacterium lentulum. Proteins placed by automatic annotation (unreviewed entries).

Sub-pathway: UDP from UMP (UMPK route)
Step 1 of 1: UMP kinase (EC 2.7.4.22). Genes: pyrH (EAT49_02120, A0A3N2R9V3)
  UMP + ATP = UDP + ADP [RHEA:24400]

Sub-pathway: CTP from UDP
Step 2 of 2: CTP synthase (glutamine hydrolyzing) (EC 6.3.4.2). Genes: pyrG (EAT49_13680, A0A3N2QYK9)
  UTP + L-glutamine + ATP + H2O = CTP + L-glutamate + ADP + phosphate + 2 H(+) [RHEA:26426]
  UTP + NH4(+) + ATP = CTP + ADP + phosphate + 2 H(+) [RHEA:16597]
  L-glutamine + H2O = L-glutamate + NH4(+) [RHEA:15889]

Pathway: CTP biosynthesis via de novo pathway (pyrimidine metabolism) in Histidinibacterium lentulum.
